Organism: Carica papaya
Source: MapMan bin assignment (PLAZA 5.0)

Acetic acid biosynthesis (9):
Cpa.g.sc120.23, Cpa.g.sc120.49, Cpa.g.sc124.36, Cpa.g.sc278.2, Cpa.g.sc42.139, Cpa.g.sc49.68, Cpa.g.sc69.12, Cpa.g.sc7.43, Cpa.g.sc8.185

Lactic acid (1):
Cpa.g.sc29.108

MapMan bin: Carbohydrate metabolism > fermentation
Identifier: 3.11
Parent bin: Carbohydrate metabolism
Child terms with annotated genes: Carbohydrate metabolism > fermentation > acetic acid biosynthesis (9); Carbohydrate metabolism > fermentation > lactic acid fermentation (1)
